Glutathione biosynthesis in Vibrio viridaestus

Class: Sulfur metabolism. Proteins placed by automatic annotation (unreviewed entries).

Sub-pathway: glutathione from L-cysteine and L-glutamate
Step 1 of 2: glutamate--cysteine ligase (EC 6.3.2.2). Genes: gshA (EES38_11495, A0A3N9TFC0)
  L-cysteine + L-glutamate + ATP = gamma-L-glutamyl-L-cysteine + ADP + phosphate + H(+) [RHEA:13285]
Step 2 of 2: glutathione synthase (EC 6.3.2.3). Genes: gshB (EES38_11055, A0A3N9U0S7)
  gamma-L-glutamyl-L-cysteine + glycine + ATP = glutathione + ADP + phosphate + H(+) [RHEA:13557]
